# Pentose phosphate pathway - Ursus arctos (brown bear)
KEGG pathway uah00030
Organism: Ursus arctos (brown bear) (Eukaryotes > Animals > Mammals > Carnivora)
The steps and any description are KEGG's general ones. This genome's genes are matched to them by orthology.
Class: Metabolism > Carbohydrate metabolism

Pentose phosphate pathway, oxidative phase, glucose-6P => ribulose-5P (module M00006, complete in this genome)
Step 1: beta-D-Glucose 6-phosphate => D-Glucono-1,5-lactone 6-phosphate. beta-D-Glucose 6-phosphate + NADP+ <=> D-Glucono-1,5-lactone 6-phosphate + NADPH + H+ (R02736, EC 1.1.1.363, 1.1.1.49). Catalysed by glucose-6-phosphate 1-dehydrogenase: G6PD (113245486), G6PD (113247831); hexose-6-phosphate dehydrogenase: H6PD (113270543). Alternatively: beta-D-Glucose 6-phosphate + NAD+ <=> D-Glucono-1,5-lactone 6-phosphate + NADH + H+ (R10907, EC 1.1.1.363). Catalysed by glucose-6-phosphate 1-dehydrogenase: G6PD.
Step 2: D-Glucono-1,5-lactone 6-phosphate => 6-Phospho-D-gluconate. D-Glucono-1,5-lactone 6-phosphate + H2O <=> 6-Phospho-D-gluconate (R02035, EC 3.1.1.31). Catalysed by 6-phosphogluconolactonase: PGLS (113256683); hexose-6-phosphate dehydrogenase: H6PD.
Step 3: 6-Phospho-D-gluconate => D-Ribulose 5-phosphate. 6-Phospho-D-gluconate + NADP+ <=> D-Ribulose 5-phosphate + CO2 + NADPH + H+ (R01528, EC 1.1.1.44). Catalysed by 6-phosphogluconate dehydrogenase: PGD (113270522). Alternatively: 6-Phospho-D-gluconate + NAD+ <=> D-Ribulose 5-phosphate + CO2 + NADH + H+ (R10221, EC 1.1.1.343). Catalysed by 6-phosphogluconate dehydrogenase: PGD.

Pentose phosphate pathway (Pentose phosphate cycle) (module M00004, partly present)
Step 1: beta-D-Glucose 6-phosphate => D-Glucono-1,5-lactone 6-phosphate. Reaction R02736 (G6PD, H6PD), as in step 1 of module M00006. Alternatively: Reaction R10907 (G6PD), as in step 1 of module M00006.
Step 2: D-Glucono-1,5-lactone 6-phosphate => 6-Phospho-D-gluconate. Reaction R02035 (PGLS, H6PD), as in step 2 of module M00006.
Step 3: 6-Phospho-D-gluconate => D-Ribulose 5-phosphate. Reaction R01528 (PGD), as in step 3 of module M00006. Alternatively: Reaction R10221 (PGD), as in step 3 of module M00006.
Step 4: D-Ribulose 5-phosphate <=> D-Xylulose 5-phosphate (R01529, EC 5.1.3.1). Catalysed by ribulose-phosphate 3-epimerase: RPE (113250510).
Step 5: From the product of step 3: D-Ribulose 5-phosphate <=> D-Ribose 5-phosphate. D-Ribose 5-phosphate <=> D-Ribulose 5-phosphate (R01056, EC 5.3.1.6). Catalysed by ribose 5-phosphate isomerase A: RPIA (113242784).
Step 6: D-Ribose 5-phosphate + D-Xylulose 5-phosphate <=> Sedoheptulose 7-phosphate + D-Glyceraldehyde 3-phosphate. Sedoheptulose 7-phosphate + D-Glyceraldehyde 3-phosphate <=> D-Ribose 5-phosphate + D-Xylulose 5-phosphate (R01641, EC 2.2.1.1). Catalysed by transketolase: TKTL2 (113255505), TKT (113256977).
Step 7: Sedoheptulose 7-phosphate + D-Glyceraldehyde 3-phosphate <=> D-Erythrose 4-phosphate + D-Fructose 6-phosphate. Reaction R08575. No gene is listed for this step.
Step 8: D-Erythrose 4-phosphate + D-Xylulose 5-phosphate <=> D-Fructose 6-phosphate + D-Glyceraldehyde 3-phosphate. D-Fructose 6-phosphate + D-Glyceraldehyde 3-phosphate <=> D-Erythrose 4-phosphate + D-Xylulose 5-phosphate (R01067, EC 2.2.1.1). Catalysed by transketolase: TKTL2, TKT.
Step 9: D-Fructose 6-phosphate <=> alpha-D-Glucose 6-phosphate. alpha-D-Glucose 6-phosphate <=> D-Fructose 6-phosphate (R13199, EC 5.3.1.9). Catalysed by glucose-6-phosphate isomerase: GPI (113244741).
Step 10: alpha-D-Glucose 6-phosphate <=> beta-D-Glucose 6-phosphate (R02739, EC 5.3.1.9). Catalysed by glucose-6-phosphate isomerase: GPI.

Further reactions
  D-Fructose 6-phosphate => D-Fructose 1,6-bisphosphate. ATP + D-Fructose 6-phosphate <=> ADP + D-Fructose 1,6-bisphosphate (R00756, EC 2.7.1.11). Catalysed by 6-phosphofructokinase 1: PFKP (113241114), PFKL (113252099), PFKM (113257678).
  D-Fructose 1,6-bisphosphate <=> D-Glyceraldehyde 3-phosphate. D-Fructose 1,6-bisphosphate <=> Glycerone phosphate + D-Glyceraldehyde 3-phosphate (R01068, EC 4.1.2.13). Catalysed by fructose-bisphosphate aldolase, class I: ALDOB (113260382), ALDOA (113267652), ALDOC (113269035).
  D-Ribose 5-phosphate <=> 5-Phospho-alpha-D-ribose 1-diphosphate. ATP + D-Ribose 5-phosphate <=> AMP + 5-Phospho-alpha-D-ribose 1-diphosphate (R01049, EC 2.7.6.1). Catalysed by ribose-phosphate pyrophosphokinase: PRPS2 (113240731), PRPS1 (113241229), PRPS1L1 (113266377).
  D-Fructose 1,6-bisphosphate => D-Fructose 6-phosphate. D-Fructose 1,6-bisphosphate + H2O <=> D-Fructose 6-phosphate + Orthophosphate (R00762, EC 3.1.3.11). Catalysed by fructose-1,6-bisphosphatase I: FBP1 (113269785), FBP2 (113269786).
  alpha-D-Glucose 6-phosphate <=> beta-D-Fructose 6-phosphate (R02740, EC 5.3.1.9). Catalysed by glucose-6-phosphate isomerase: GPI.
  D-Gluconic acid => 6-Phospho-D-gluconate. ATP + D-Gluconic acid <=> ADP + 6-Phospho-D-gluconate (R01737, EC 2.7.1.12). Catalysed by gluconokinase: IDNK (113269814).
  D-Glycerate => 2-Phospho-D-glycerate. D-Glycerate + ATP <=> 2-Phospho-D-glycerate + ADP (R08572, EC 2.7.1.165). Catalysed by glycerate 2-kinase: GLYCTK (113256948).
  D-Ribose <=> D-Ribose 5-phosphate. ATP + D-Ribose <=> ADP + D-Ribose 5-phosphate (R01051, EC 2.7.1.15). Catalysed by ribokinase: RBKS (113240705).
  alpha-D-Ribose 1-phosphate <=> D-Ribose 5-phosphate (R01057, EC 5.4.2.2, 5.4.2.7). Catalysed by phosphoglucomutase: PGM1 (113254583); phosphoglucomutase / phosphopentomutase: PGM2 (113262400).
  Sedoheptulose => Sedoheptulose 7-phosphate. ATP + Sedoheptulose <=> ADP + Sedoheptulose 7-phosphate (R01844, EC 2.7.1.14). Catalysed by sedoheptulokinase: SHPK (113269155).
  2-Deoxy-D-ribose 1-phosphate <=> 2-Deoxy-D-ribose 5-phosphate (R02749, EC 5.4.2.7). Catalysed by phosphoglucomutase / phosphopentomutase: PGM2.
  2-Deoxy-D-ribose 5-phosphate <=> D-Glyceraldehyde 3-phosphate. 2-Deoxy-D-ribose 5-phosphate <=> D-Glyceraldehyde 3-phosphate + Acetaldehyde (R01066, EC 4.1.2.4). Catalysed by deoxyribose-phosphate aldolase: DERA (113257842).
  Deoxyribose <=> 2-Deoxy-D-ribose 5-phosphate. 2-Deoxy-D-ribose 5-phosphate + ADP <=> Deoxyribose + ATP (R02750, EC 2.7.1.15). Catalysed by ribokinase: RBKS.

Modules complete in this genome
  PRPP biosynthesis, ribose-5P => PRPP (M00005)
  Pentose phosphate pathway, oxidative phase, glucose-6P => ribulose-5P (M00006)
